MapMan bin: Protein homeostasis > proteolysis > serine-type peptidase activities > S49-class plastidial protease (SppA)
Species: Carica papaya
Database: MapMan bin assignment (PLAZA 5.0)
Identifier: 19.4.2.5
Parent bin: Protein homeostasis > proteolysis > serine-type peptidase activities

Genes assigned to this bin (1):
- Cpa.g.sc3.203
